Gluconeogenesis in Mycetocola miduiensis

Class: Carbohydrate biosynthesis. Proteins placed by automatic annotation (unreviewed entries).

Member: phosphoenolpyruvate carboxykinase (GTP) (EC 4.1.1.32). Genes: pckG (SAMN05216219_0034, A0A1I4Y8M7)
  oxaloacetate + GTP = phosphoenolpyruvate + GDP + CO2 [RHEA:10388]
Member: fructose-bisphosphatase (EC 3.1.3.11). Genes: SAMN05216219_2854 (A0A1I5DE53), SAMN05216219_2853 (A0A1I5DE60)
  beta-D-fructose 1,6-bisphosphate + H2O = beta-D-fructose 6-phosphate + phosphate [RHEA:11064]
Member: pyruvate, water dikinase (EC 2.7.9.2). Genes: SAMN05216219_1176 (A0A1I4ZYE3)
  pyruvate + ATP + H2O = phosphoenolpyruvate + AMP + phosphate + 2 H(+) [RHEA:11364]
Member: triose-phosphate isomerase (EC 5.3.1.1). Genes: SAMN05216219_0852 (A0A1I4ZJZ3), tpiA (SAMN05216219_3024, A0A1I5DPF1)
  D-glyceraldehyde 3-phosphate = dihydroxyacetone phosphate [RHEA:18585]
